A KEGG organism pathway
Organism: Lacticaseibacillus styriensis (Prokaryotes > Bacteria > Bacilli > Lacticaseibacillus)
Genes are placed on KEGG's reference pathway by orthology. The organism may not use every step.
Only part of this genome's gene assignments is listed here.

## Reaction sequence 1 (genes listed for only part of it)
(1) Acetyl-[acyl-carrier protein] + Malonyl-[acyl-carrier protein] => Acetoacetyl-[acp]. Acetyl-[acyl-carrier protein] + Malonyl-[acyl-carrier protein] <=> Acetoacetyl-[acp] + CO2 + Acyl-carrier protein (R04355, EC 2.3.1.179). Catalysed by 3-oxoacyl-[acyl-carrier-protein] synthase II: fabF (LACSTY_002016).
(2) Acetoacetyl-[acp] <=> (3R)-3-Hydroxybutanoyl-[acyl-carrier protein]. Reaction R04533.
(3) (3R)-3-Hydroxybutanoyl-[acyl-carrier protein] <=> But-2-enoyl-[acyl-carrier protein]. (3R)-3-Hydroxybutanoyl-[acyl-carrier protein] <=> But-2-enoyl-[acyl-carrier protein] + H2O (R04428, EC 4.2.1.59). Catalysed by 3-hydroxyacyl-[acyl-carrier-protein] dehydratase: fabZ (LACSTY_002014).
(4) But-2-enoyl-[acyl-carrier protein] <=> Butyryl-[acp]. Reaction R04429 or R04430.
(5) Butyryl-[acp] + Malonyl-[acyl-carrier protein] => 3-Oxohexanoyl-[acp]. Butyryl-[acp] + Malonyl-[acyl-carrier protein] <=> 3-Oxohexanoyl-[acp] + CO2 + Acyl-carrier protein (R04952, EC 2.3.1.179). Catalysed by 3-oxoacyl-[acyl-carrier-protein] synthase II: fabF.
(6) 3-Oxohexanoyl-[acp] <=> (3R)-3-Hydroxyhexanoyl-[acyl-carrier protein]. Reaction R04953.
(7) (3R)-3-Hydroxyhexanoyl-[acyl-carrier protein] <=> trans-Hex-2-enoyl-[acp]. (3R)-3-Hydroxyhexanoyl-[acyl-carrier protein] <=> trans-Hex-2-enoyl-[acp] + H2O (R04954, EC 4.2.1.59). Catalysed by 3-hydroxyacyl-[acyl-carrier-protein] dehydratase: fabZ.
(8) trans-Hex-2-enoyl-[acp] <=> Hexanoyl-[acp]. Reaction R04955 or R04956.
(9) Hexanoyl-[acp] + Malonyl-[acyl-carrier protein] => 3-Oxooctanoyl-[acp]. Hexanoyl-[acp] + Malonyl-[acyl-carrier protein] <=> 3-Oxooctanoyl-[acp] + CO2 + Acyl-carrier protein (R04957, EC 2.3.1.179). Catalysed by 3-oxoacyl-[acyl-carrier-protein] synthase II: fabF.
(10) 3-Oxooctanoyl-[acp] <=> (3R)-3-Hydroxyoctanoyl-[acyl-carrier protein]. Reaction R04536.
(11) (3R)-3-Hydroxyoctanoyl-[acyl-carrier protein] <=> trans-Oct-2-enoyl-[acp]. (3R)-3-Hydroxyoctanoyl-[acyl-carrier protein] <=> trans-Oct-2-enoyl-[acp] + H2O (R04537, EC 4.2.1.59). Catalysed by 3-hydroxyacyl-[acyl-carrier-protein] dehydratase: fabZ.
(12) trans-Oct-2-enoyl-[acp] <=> Octanoyl-[acp]. Reaction R04958 or R04959.
(13) Octanoyl-[acp] + Malonyl-[acyl-carrier protein] => 3-Oxodecanoyl-[acp]. Octanoyl-[acp] + Malonyl-[acyl-carrier protein] <=> 3-Oxodecanoyl-[acp] + CO2 + Acyl-carrier protein (R04960, EC 2.3.1.179). Catalysed by 3-oxoacyl-[acyl-carrier-protein] synthase II: fabF.
(14) 3-Oxodecanoyl-[acp] <=> (3R)-3-Hydroxydecanoyl-[acyl-carrier protein]. Reaction R04534.
(15) (3R)-3-Hydroxydecanoyl-[acyl-carrier protein] <=> trans-Dec-2-enoyl-[acp]. (3R)-3-Hydroxydecanoyl-[acyl-carrier protein] <=> trans-Dec-2-enoyl-[acp] + H2O (R04535, EC 4.2.1.59). Catalysed by 3-hydroxyacyl-[acyl-carrier-protein] dehydratase: fabZ.
(16) trans-Dec-2-enoyl-[acp] <=> Decanoyl-[acp]. Reaction R04961 or R04962.
(17) Decanoyl-[acp] + Malonyl-[acyl-carrier protein] => 3-Oxododecanoyl-[acp]. Decanoyl-[acp] + Malonyl-[acyl-carrier protein] <=> 3-Oxododecanoyl-[acp] + CO2 + Acyl-carrier protein (R04963, EC 2.3.1.179). Catalysed by 3-oxoacyl-[acyl-carrier-protein] synthase II: fabF.
(18) 3-Oxododecanoyl-[acp] <=> (3R)-3-Hydroxydodecanoyl-[acyl-carrier protein]. Reaction R04964.
(19) (3R)-3-Hydroxydodecanoyl-[acyl-carrier protein] <=> trans-Dodec-2-enoyl-[acp]. (3R)-3-Hydroxydodecanoyl-[acyl-carrier protein] <=> trans-Dodec-2-enoyl-[acp] + H2O (R04965, EC 4.2.1.59). Catalysed by 3-hydroxyacyl-[acyl-carrier-protein] dehydratase: fabZ.
(20) trans-Dodec-2-enoyl-[acp] <=> Dodecanoyl-[acyl-carrier protein]. Reaction R04724 or R04725.
(21) Dodecanoyl-[acyl-carrier protein] + Malonyl-[acyl-carrier protein] => 3-Oxotetradecanoyl-[acp]. Dodecanoyl-[acyl-carrier protein] + Malonyl-[acyl-carrier protein] <=> 3-Oxotetradecanoyl-[acp] + CO2 + Acyl-carrier protein (R04726, EC 2.3.1.179). Catalysed by 3-oxoacyl-[acyl-carrier-protein] synthase II: fabF.
(22) 3-Oxotetradecanoyl-[acp] <=> (3R)-3-Hydroxytetradecanoyl-[acyl-carrier protein]. Reaction R04566.
(23) (3R)-3-Hydroxytetradecanoyl-[acyl-carrier protein] <=> trans-Tetradec-2-enoyl-[acp]. (3R)-3-Hydroxytetradecanoyl-[acyl-carrier protein] <=> trans-Tetradec-2-enoyl-[acp] + H2O (R04568, EC 4.2.1.59). Catalysed by 3-hydroxyacyl-[acyl-carrier-protein] dehydratase: fabZ.
(24) trans-Tetradec-2-enoyl-[acp] <=> Tetradecanoyl-[acp]. Reaction R04966 or R04967.
(25) Tetradecanoyl-[acp] + Malonyl-[acyl-carrier protein] => 3-Oxohexadecanoyl-[acp]. Tetradecanoyl-[acp] + Malonyl-[acyl-carrier protein] <=> 3-Oxohexadecanoyl-[acp] + CO2 + Acyl-carrier protein (R04968, EC 2.3.1.179). Catalysed by 3-oxoacyl-[acyl-carrier-protein] synthase II: fabF.
(26) 3-Oxohexadecanoyl-[acp] <=> (3R)-3-Hydroxypalmitoyl-[acyl-carrier protein]. Reaction R04543.
(27) (3R)-3-Hydroxypalmitoyl-[acyl-carrier protein] <=> trans-Hexadec-2-enoyl-[acp]. (3R)-3-Hydroxypalmitoyl-[acyl-carrier protein] <=> trans-Hexadec-2-enoyl-[acp] + H2O (R04544, EC 4.2.1.59). Catalysed by 3-hydroxyacyl-[acyl-carrier-protein] dehydratase: fabZ.
(28) trans-Hexadec-2-enoyl-[acp] <=> Hexadecanoyl-[acp]. Reaction R04969 or R04970.

## Further reactions
- Acetyl-CoA <=> Malonyl-CoA. ATP + Acetyl-CoA + HCO3- <=> ADP + Orthophosphate + Malonyl-CoA (R00742, EC 6.4.1.2). Catalysed by acetyl-CoA carboxylase biotin carboxyl carrier protein: accB (LACSTY_002015).
- Acyl-[acyl-carrier protein] + Malonyl-[acyl-carrier protein] => 3-Oxoacyl-[acyl-carrier protein]. Acyl-[acyl-carrier protein] + Malonyl-[acyl-carrier protein] <=> 3-Oxoacyl-[acyl-carrier protein] + CO2 + Acyl-carrier protein (R02768, EC 2.3.1.179). Catalysed by 3-oxoacyl-[acyl-carrier-protein] synthase II: fabF.
- (3R)-3-Hydroxyacyl-[acyl-carrier protein] <=> trans-2,3-Dehydroacyl-[acyl-carrier protein]. (3R)-3-Hydroxyacyl-[acyl-carrier protein] <=> trans-2,3-Dehydroacyl-[acyl-carrier protein] + H2O (R10208, EC 4.2.1.59). Catalysed by 3-hydroxyacyl-[acyl-carrier-protein] dehydratase: fabZ.
- Hexadecanoyl-[acp] + Malonyl-[acyl-carrier protein] => 3-Oxostearoyl-[acp]. Hexadecanoyl-[acp] + Malonyl-[acyl-carrier protein] <=> 3-Oxostearoyl-[acp] + Acyl-carrier protein + CO2 (R07762, EC 2.3.1.179). Catalysed by 3-oxoacyl-[acyl-carrier-protein] synthase II: fabF.
- (3R)-3-Hydroxyoctadecanoyl-[acyl-carrier protein] <=> (2E)-Octadecenoyl-[acp]. (3R)-3-Hydroxyoctadecanoyl-[acyl-carrier protein] <=> (2E)-Octadecenoyl-[acp] + H2O (R07764, EC 2.3.1.-, 4.2.1.-). Catalysed by 3-hydroxyacyl-[acyl-carrier-protein] dehydratase: fabZ.

Name of this pathway: Fatty acid biosynthesis - Lacticaseibacillus styriensis
KEGG pathway lsb00061
Class: Metabolism > Lipid metabolism

## Modules complete in this genome
- Fatty acid biosynthesis, elongation (M00083)
